L-serine biosynthesis in Parabacteroides gordonii MS-1 = DSM 23371

Class: Amino-acid biosynthesis. Proteins placed by automatic annotation (unreviewed entries).

Sub-pathway: L-serine from 3-phospho-D-glycerate
Step 2 of 3: phosphoserine transaminase (EC 2.6.1.52). Genes: serC (HMPREF1536_05298, A0A0F5IKH8)
  O-phospho-L-serine + 2-oxoglutarate = 3-phosphooxypyruvate + L-glutamate [RHEA:14329]
  4-(phosphooxy)-L-threonine + 2-oxoglutarate = (R)-3-hydroxy-2-oxo-4-phosphooxybutanoate + L-glutamate [RHEA:16573]
Step 3 of 3: phosphoserine phosphatase (EC 3.1.3.3). Genes: HMPREF1536_04084 (A0A0F5IYJ2)
  O-phospho-L-serine + H2O = L-serine + phosphate [RHEA:21208]
  O-phospho-D-serine + H2O = D-serine + phosphate [RHEA:24873]
